# Alanine, aspartate and glutamate metabolism - Marinobacter shengliensis
KEGG pathway mshe00250
Organism: Marinobacter shengliensis (Prokaryotes > Bacteria > other Gammaproteobacteria > Marinobacter)
Derived from the reference map by orthology, which does not show that the pathway is active here.
Class: Metabolism > Amino acid metabolism

[GABA (gamma-Aminobutyrate) shunt (module M00027, complete in this genome)]
1. L-Glutamate => 4-Aminobutanoate. L-Glutamate <=> 4-Aminobutanoate + CO2 (R00261, EC 4.1.1.15). Catalysed by glutamate decarboxylase: MAALD49_35650.
2. 4-Aminobutanoate <=> Succinate semialdehyde. 4-Aminobutanoate + 2-Oxoglutarate <=> Succinate semialdehyde + L-Glutamate (R01648, EC 2.6.1.19). Catalysed by 4-aminobutyrate aminotransferase: gabT (MAALD49_10980); 4-aminobutyrate aminotransferase / (S)-3-amino-2-methylpropionate transaminase / 5-aminovalerate transaminase: gabT (MAALD49_00080).
3. Succinate semialdehyde => Succinate. Succinate semialdehyde + NAD+ + H2O <=> Succinate + NADH + H+ (R00713, EC 1.2.1.16). Catalysed by succinate-semialdehyde dehydrogenase / glutarate-semialdehyde dehydrogenase: MAALD49_03980, gabD1 (MAALD49_36290). Alternatively: Succinate semialdehyde + NADP+ + H2O <=> Succinate + NADPH + H+ (R00714, EC 1.2.1.16, 1.2.1.79). Catalysed by succinate-semialdehyde dehydrogenase / glutarate-semialdehyde dehydrogenase: MAALD49_03980, gabD1.

[Further reactions]
* L-Glutamate <=> Ammonia + 2-Oxoglutarate. L-Glutamate + NAD+ + H2O <=> 2-Oxoglutarate + Ammonia + NADH + H+ (R00243, EC 1.4.1.2). Catalysed by glutamate dehydrogenase: gdhB (MAALD49_14820).
* L-Glutamate <=> Ammonia + 2-Oxoglutarate. L-Glutamate + NADP+ + H2O <=> 2-Oxoglutarate + Ammonia + NADPH + H+ (R00248, EC 1.4.1.13, 1.4.1.4). Catalysed by glutamate dehydrogenase (NADP+): gdhA (MAALD49_02550); glutamate synthase (NADPH) large chain: gltB (MAALD49_08190); glutamate synthase (NADPH) small chain: gltD (MAALD49_08200).
* L-Glutamine + 2-Oxoglutarate => L-Glutamate. 2 L-Glutamate + NADP+ <=> L-Glutamine + 2-Oxoglutarate + NADPH + H+ (R00114, EC 1.4.1.13). Catalysed by glutamate synthase (NADPH) large chain: gltB; glutamate synthase (NADPH) small chain: gltD.
* L-Glutamate => L-Glutamine. ATP + L-Glutamate + Ammonia <=> ADP + Orthophosphate + L-Glutamine (R00253, EC 6.3.1.2). Catalysed by glutamine synthetase: MAALD49_07550.
* L-Glutamine => Ammonia + L-Glutamate. L-Glutamine + H2O <=> L-Glutamate + Ammonia (R00256, EC 6.3.5.5). Catalysed by carbamoyl-phosphate synthase large subunit: carB (MAALD49_33160); carbamoyl-phosphate synthase small subunit: carA (MAALD49_33170).
* L-Glutamine => Carbamoyl phosphate. 2 ATP + L-Glutamine + HCO3- + H2O <=> 2 ADP + Orthophosphate + L-Glutamate + Carbamoyl phosphate (R00575, EC 6.3.5.5). Catalysed by carbamoyl-phosphate synthase large subunit: carB; carbamoyl-phosphate synthase small subunit: carA.
* L-Glutamine => D-Glucosamine 6-phosphate. L-Glutamine + D-Fructose 6-phosphate <=> L-Glutamate + D-Glucosamine 6-phosphate (R00768, EC 2.6.1.16). Catalysed by glutamine---fructose-6-phosphate transaminase (isomerizing): glmS (MAALD49_38870).
* L-Glutamine => 5-Phosphoribosylamine. 5-Phosphoribosylamine + Diphosphate + L-Glutamate <=> L-Glutamine + 5-Phospho-alpha-D-ribose 1-diphosphate + H2O (R01072, EC 2.4.2.14). Catalysed by amidophosphoribosyltransferase: purF (MAALD49_19110).
* (S)-1-Pyrroline-5-carboxylate <=> L-Glutamate. (S)-1-Pyrroline-5-carboxylate + NAD+ + 2 H2O <=> L-Glutamate + NADH + H+ (R00707, EC 1.2.1.88). Catalysed by RHH-type transcriptional regulator, proline utilization regulon repressor / proline dehydrogenase / delta 1-pyrroline-5-carboxylate dehydrogenase: MAALD49_13730.
* (S)-1-Pyrroline-5-carboxylate <=> L-Glutamate. (S)-1-Pyrroline-5-carboxylate + NADP+ + 2 H2O <=> L-Glutamate + NADPH + H+ (R00708, EC 1.2.1.88). Catalysed by RHH-type transcriptional regulator, proline utilization regulon repressor / proline dehydrogenase / delta 1-pyrroline-5-carboxylate dehydrogenase: MAALD49_13730.
* L-Alanine <=> Pyruvate. L-Alanine + 2-Oxoglutarate <=> Pyruvate + L-Glutamate (R00258, EC 2.6.1.2). Catalysed by alanine-synthesizing transaminase: MAALD49_17110.
* L-Aspartate <=> Oxaloacetate. L-Aspartate + 2-Oxoglutarate <=> Oxaloacetate + L-Glutamate (R00355, EC 2.6.1.1). Catalysed by aspartate aminotransferase: aspC (MAALD49_23050), aspB (MAALD49_34810).
* L-Aspartate => Oxaloacetate. L-Aspartate + H2O + Oxygen <=> Oxaloacetate + Ammonia + Hydrogen peroxide (R00357, EC 1.4.3.16). Catalysed by L-aspartate oxidase: nadB (MAALD49_10540).
* L-Asparagine => L-Aspartate. L-Asparagine + H2O <=> L-Aspartate + Ammonia (R00485, EC 3.5.1.1). Catalysed by L-asparaginase: aspG (MAALD49_35860).
* L-Aspartate <=> L-Asparagine. ATP + L-Aspartate + L-Glutamine + H2O <=> AMP + Diphosphate + L-Asparagine + L-Glutamate (R00578, EC 6.3.5.4). Catalysed by asparagine synthase (glutamine-hydrolysing): MAALD49_18310.
* L-Aspartate => N6-(1,2-Dicarboxyethyl)-AMP. GTP + IMP + L-Aspartate <=> GDP + Orthophosphate + N6-(1,2-Dicarboxyethyl)-AMP (R01135, EC 6.3.4.4). Catalysed by adenylosuccinate synthase: purA (MAALD49_27410).
* N6-(1,2-Dicarboxyethyl)-AMP => Fumarate. N6-(1,2-Dicarboxyethyl)-AMP <=> Fumarate + AMP (R01083, EC 4.3.2.2). Catalysed by adenylosuccinate lyase: MAALD49_17200.
* L-Aspartate => N-Carbamoyl-L-aspartate. Carbamoyl phosphate + L-Aspartate <=> Orthophosphate + N-Carbamoyl-L-aspartate (R01397, EC 2.1.3.2). Catalysed by aspartate carbamoyltransferase catalytic subunit: pyrB (MAALD49_37400).
* L-Aspartate => N-(L-Arginino)succinate. ATP + L-Citrulline + L-Aspartate <=> AMP + Diphosphate + N-(L-Arginino)succinate (R01954, EC 6.3.4.5). Catalysed by argininosuccinate synthase: argG (MAALD49_25310).
* N-(L-Arginino)succinate => Fumarate. N-(L-Arginino)succinate <=> Fumarate + L-Arginine (R01086, EC 4.3.2.1). Catalysed by argininosuccinate lyase: argH (MAALD49_05510).

[Modules complete in this genome]
* GABA (gamma-Aminobutyrate) shunt (M00027)
